Path2Models BMID000000141088: Ascorbate and aldarate metabolism
Organism: Caenorhabditis briggsae
5 reactions and 12 genes.
The model assigns no subsystems; reactions are grouped by the KEGG pathway of their KEGG reaction, so a group may be only a fragment of its pathway. Arrows are two-way because the pipeline did not curate directions.

1. 2,5-dioxopentanoate:NADP+ 5-oxidoreductase (MNXR5727_i), EC 1.2.1.-, 1.2.1.26, 1.2.1.3
   H2O + NADP(+) + 2,5-dioxopentanoate <=> 2 H(+) + 2-oxoglutarate + NADPH  (intracellular)
   Genes: CBG18932 or CBG23008
   KEGG R00264

2. UDP-glucose:NAD+ 6-oxidoreductase (MNXR24865_i), EC 1.1.1.22
   H2O + UDP-D-glucose(2-) + 2 NAD(+) <=> 3 H(+) + 2 NADH(2-) + UDP-alpha-D-glucuronate(3-)  (intracellular)
   Genes: CBG09668
   KEGG R00286

3. D-Glucuronolactone:NAD+ oxidoreductase (MNXR31570_i), EC 1.2.1.3
   3 H(+) + NADH(2-) + D-glucarate <=> D-glucurono-6,3-lactone + 2 H2O + NAD(+)  (intracellular)
   Genes: CBG09070 or CBG09190 or CBG18932 or CBG23008
   KEGG R02957

4. UDP-glucuronate glucuronohydrolase (MNXR56004_i), EC 2.4.1.17, 3.2.1.-
   H2O + UDP-alpha-D-glucuronate(3-) <=> H(+) + UDP + D-glucopyranuronate  (intracellular)
   Genes: CBG00090 or CBG00954 or CBG09373 or CBG17190 or CBG18047 or CBG23424
   KEGG R08615

5. myo-Inositol:oxygen oxidoreductase (MNXR3107_i), EC 1.13.99.1
   H(+) + H2O + D-glucopyranuronate <=> myo-inositol + dioxygen  (intracellular)
   Genes: CBG10559
   KEGG R01184